Organism: Glycine max
Source: MapMan bin assignment (PLAZA 5.0)

Genes assigned to this bin (7):
LOC100786559, LOC100792949, LOC100800507, LOC100801194, LOC100804076, LOC100819697, RPS6

MapMan bin: Protein biosynthesis > ribosome biogenesis > small ribosomal subunit (SSU) > SSU proteome > component RPS6
Identifier: 17.1.3.1.7
Parent bin: Protein biosynthesis > ribosome biogenesis > small ribosomal subunit (SSU) > SSU proteome
